Organism: Jeotgalibacillus proteolyticus. Proteins placed by automatic annotation (unreviewed entries).

Member: N-acetylglucosaminyldiphosphoundecaprenol N-acetyl-beta-D-mannosaminyltransferase (EC 2.4.1.187). Genes: C4B60_11905 (A0A2S5GBE4)
  UDP-N-acetyl-alpha-D-mannosamine + N-acetyl-alpha-D-glucosaminyl-di-trans,octa-cis-undecaprenyl diphosphate = N-acetyl-beta-D-mannosaminyl-(1->4)-N-acetyl-alpha-D-glucosaminyl di-trans,octa-cis-undecaprenyl diphosphate + UDP + H(+) [RHEA:16053]

Pathway: teichoic acid biosynthesis (cell wall biogenesis) in Jeotgalibacillus proteolyticus.
